Adenosylcobalamin biosynthesis in Amycolatopsis lurida NRRL 2430

Class: Cofactor biosynthesis. Proteins placed by automatic annotation (unreviewed entries).

Sub-pathway: cob(II)yrinate a,c-diamide from precorrin-2 (aerobic route)
Step 9 of 10: hydrogenobyrinic acid a,c-diamide synthase (glutamine-hydrolyzing) (EC 6.3.5.9). Genes: cobB (BB31_19555, A0A2P2FSL4)
  hydrogenobyrinate + 2 L-glutamine + 2 ATP + 2 H2O = hydrogenobyrinate a,c-diamide + 2 L-glutamate + 2 ADP + 2 phosphate + 2 H(+) [RHEA:12544]

Sub-pathway: adenosylcobalamin from cob(II)yrinate a,c-diamide
Step 2 of 7: corrinoid adenosyltransferase (EC 2.5.1.17). Genes: BB31_10420 (A0A2P2FX21)
  2 cob(II)yrinate a,c diamide + reduced [electron-transfer flavoprotein] + 2 ATP = 2 adenosylcob(III)yrinate a,c-diamide + 2 triphosphate + oxidized [electron-transfer flavoprotein] + 3 H(+) [RHEA:11528]
  2 cob(II)alamin + reduced [electron-transfer flavoprotein] + 2 ATP = 2 adenosylcob(III)alamin + 2 triphosphate + oxidized [electron-transfer flavoprotein] + 3 H(+) [RHEA:28671]
Step 5 of 7: adenosylcobinamide-phosphate guanylyltransferase (EC 2.7.7.62); adenosylcobinamide kinase (EC 2.7.1.156). Genes: BB31_19525 (A0A2P2FSL3)
  adenosylcob(III)inamide phosphate + GTP + H(+) = adenosylcob(III)inamide-GDP + diphosphate [RHEA:22712]
  adenosylcob(III)inamide + GTP = adenosylcob(III)inamide phosphate + GDP + H(+) [RHEA:15765]
  adenosylcob(III)inamide + ATP = adenosylcob(III)inamide phosphate + ADP + H(+) [RHEA:15769]
Step 7 of 7: adenosylcobinamide-GDP ribazoletransferase (EC 2.7.8.26). Genes: cobS (BB31_19535, A0A2P2FSK8)
  alpha-ribazole 5'-phosphate + adenosylcob(III)inamide-GDP = adenosylcob(III)alamin 5'-phosphate + GMP + H(+) [RHEA:23560]
  alpha-ribazole + adenosylcob(III)inamide-GDP = adenosylcob(III)alamin + GMP + H(+) [RHEA:16049]

Not placed at a step:
Other members. Genes: cobD (BB31_19905, A0A2P2FRW1), cobQ (BB31_19515, A0A2P2FSJ6), cobD (BB31_19520, A0A2P2FSK0), BB31_19570 (A0A2P2FSL2), BB31_19610 (A0A2P2FSL5), BB31_19585 (A0A2P2FSL7), cobH (BB31_19615, A0A2P2FSL9), BB31_19575 (A0A2P2FSM0)
